Urea degradation in Nitrososphaera viennensis EN76

Class: Nitrogen metabolism. Proteins placed by automatic annotation (unreviewed entries).

Sub-pathway: CO(2) and NH(3) from urea (urease route)
Step 1 of 1: urease (EC 3.5.1.5). Genes: ureC2 (NVIE_015020, A0A060HQC5)
  urea + 2 H2O + H(+) = hydrogencarbonate + 2 NH4(+) [RHEA:20557]

Not placed at a step:
Other members. Genes: ureC1 (NVIE_014740, A0A060HK93)
